Complex: Predicted complex B3GALNT1-FAM3C-LORICRIN
Organism: Homo sapiens
Complex Portal accession: CPX-16689

Components:
- B3GALNT1 (UDP-GalNAc:beta-1,3-N-acetylgalactosaminyltransferase 1, UniProt O75752)
- LORICRIN (Loricrin, UniProt P23490)
- FAM3C (Protein FAM3C, UniProt Q92520)

hu.MAP: huMAP3_09968.1
Evidence: machine learning method evidence used in automatic assertion (ECO:0008004)